Organism: Fragaria vesca
Source: PlantRegMap
Method: promoter motif matches that lie in conserved elements or pass the FunTFBS conservation filter

Targets with a functional binding site (FunTFBS) (149):
gene00132-v1.0-hybrid gene00826-v1.0-hybrid gene01325-v1.0-hybrid gene01561-v1.0-hybrid gene01624-v1.0-hybrid gene01709-v1.0-hybrid gene01761-v1.0-hybrid gene02155-v1.0-hybrid gene02694-v1.0-hybrid gene03043-v1.0-hybrid gene03202-v1.0-hybrid gene03278-v1.0-hybrid gene03279-v1.0-hybrid gene03563-v1.0-hybrid gene03703-v1.0-hybrid gene03793-v1.0-hybrid gene04306-v1.0-hybrid gene04506-v1.0-hybrid gene04555-v1.0-hybrid gene05204-v1.0-hybrid gene05704-v1.0-hybrid gene05705-v1.0-hybrid gene05826-v1.0-hybrid gene06063-v1.0-hybrid gene06313-v1.0-hybrid
gene06318-v1.0-hybrid gene06348-v1.0-hybrid gene06359-v1.0-hybrid gene06408-v1.0-hybrid gene06514-v1.0-hybrid gene06895-v1.0-hybrid gene07426-v1.0-hybrid gene07504-v1.0-hybrid gene07742-v1.0-hybrid gene07900-v1.0-hybrid gene07912-v1.0-hybrid gene07923-v1.0-hybrid gene07959-v1.0-hybrid gene08537-v1.0-hybrid gene08568-v1.0-hybrid gene08608-v1.0-hybrid gene08720-v1.0-hybrid gene09537-v1.0-hybrid gene09578-v1.0-hybrid gene09606-v1.0-hybrid gene10617-v1.0-hybrid gene11108-v1.0-hybrid gene11422-v1.0-hybrid gene11482-v1.0-hybrid gene11483-v1.0-hybrid
gene11697-v1.0-hybrid gene11825-v1.0-hybrid gene11900-v1.0-hybrid gene12044-v1.0-hybrid gene12069-v1.0-hybrid gene12113-v1.0-hybrid gene12144-v1.0-hybrid gene12455-v1.0-hybrid gene12518-v1.0-hybrid gene12678-v1.0-hybrid gene12762-v1.0-hybrid gene12944-v1.0-hybrid gene13097-v1.0-hybrid gene13366-v1.0-hybrid gene13722-v1.0-hybrid gene13761-v1.0-hybrid gene14546-v1.0-hybrid gene15000-v1.0-hybrid gene15035-v1.0-hybrid gene15051-v1.0-hybrid gene15289-v1.0-hybrid gene15309-v1.0-hybrid gene15321-v1.0-hybrid gene15322-v1.0-hybrid gene15381-v1.0-hybrid
gene15458-v1.0-hybrid gene16040-v1.0-hybrid gene16362-v1.0-hybrid gene16798-v1.0-hybrid gene16915-v1.0-hybrid gene17011-v1.0-hybrid gene17111-v1.0-hybrid gene17413-v1.0-hybrid gene18155-v1.0-hybrid gene19107-v1.0-hybrid gene19494-v1.0-hybrid gene19912-v1.0-hybrid gene20240-v1.0-hybrid gene20423-v1.0-hybrid gene20505-v1.0-hybrid gene20609-v1.0-hybrid gene20913-v1.0-hybrid gene20914-v1.0-hybrid gene21164-v1.0-hybrid gene21265-v1.0-hybrid gene22465-v1.0-hybrid gene22467-v1.0-hybrid gene22575-v1.0-hybrid gene22843-v1.0-hybrid gene22991-v1.0-hybrid
gene23871-v1.0-hybrid gene23927-v1.0-hybrid gene24559-v1.0-hybrid gene24654-v1.0-hybrid gene24807-v1.0-hybrid gene24808-v1.0-hybrid gene24932-v1.0-hybrid gene25122-v1.0-hybrid gene25235-v1.0-hybrid gene25595-v1.0-hybrid gene25596-v1.0-hybrid gene25643-v1.0-hybrid gene25656-v1.0-hybrid gene25805-v1.0-hybrid gene25920-v1.0-hybrid gene25985-v1.0-hybrid gene26285-v1.0-hybrid gene26325-v1.0-hybrid gene26913-v1.0-hybrid gene26950-v1.0-hybrid gene27084-v1.0-hybrid gene27150-v1.0-hybrid gene27173-v1.0-hybrid gene27750-v1.0-hybrid gene27879-v1.0-hybrid
gene27987-v1.0-hybrid gene28393-v1.0-hybrid gene28656-v1.0-hybrid gene28871-v1.0-hybrid gene29066-v1.0-hybrid gene29725-v1.0-hybrid gene29836-v1.0-hybrid gene30382-v1.0-hybrid gene30399-v1.0-hybrid gene30445-v1.0-hybrid gene30522-v1.0-hybrid gene30591-v1.0-hybrid gene30837-v1.0-hybrid gene31297-v1.0-hybrid gene31551-v1.0-hybrid gene31552-v1.0-hybrid gene32087-v1.0-hybrid gene32139-v1.0-hybrid gene32159-v1.0-hybrid gene32363-v1.0-hybrid gene32364-v1.0-hybrid gene32633-v1.0-hybrid gene32685-v1.0-hybrid gene32700-v1.0-hybrid

Targets with a motif in a conserved element (1192):
gene21963-v1.0-hybrid, gene18107-v1.0-hybrid, gene14160-v1.0-hybrid, gene17527-v1.0-hybrid, gene31024-v1.0-hybrid, gene22660-v1.0-hybrid, gene25786-v1.0-hybrid, gene09547-v1.0-hybrid, gene06773-v1.0-hybrid, gene05923-v1.0-hybrid, gene09494-v1.0-hybrid, gene28703-v1.0-hybrid, gene02498-v1.0-hybrid, gene02228-v1.0-hybrid, gene20154-v1.0-hybrid, gene01452-v1.0-hybrid, gene04790-v1.0-hybrid, gene03597-v1.0-hybrid, gene29812-v1.0-hybrid, gene10243-v1.0-hybrid, gene02447-v1.0-hybrid, gene01355-v1.0-hybrid, gene26561-v1.0-hybrid, gene04480-v1.0-hybrid, gene20992-v1.0-hybrid,
gene03179-v1.0-hybrid, gene29882-v1.0-hybrid, gene15748-v1.0-hybrid, gene08428-v1.0-hybrid, gene31013-v1.0-hybrid, gene02673-v1.0-hybrid, gene14564-v1.0-hybrid, gene20259-v1.0-hybrid, gene16358-v1.0-hybrid, gene24425-v1.0-hybrid, gene08301-v1.0-hybrid, gene00416-v1.0-hybrid, gene26245-v1.0-hybrid, gene10273-v1.0-hybrid, gene18325-v1.0-hybrid, gene03683-v1.0-hybrid, gene09385-v1.0-hybrid, gene10583-v1.0-hybrid, gene10601-v1.0-hybrid, gene29701-v1.0-hybrid, gene31880-v1.0-hybrid, gene07939-v1.0-hybrid, gene33888-v1.0-hybrid, gene01984-v1.0-hybrid, gene32089-v1.0-hybrid,
gene05153-v1.0-hybrid, gene00985-v1.0-hybrid, gene27851-v1.0-hybrid, gene19225-v1.0-hybrid, gene24121-v1.0-hybrid, gene31512-v1.0-hybrid, gene32599-v1.0-hybrid, gene10744-v1.0-hybrid, gene27624-v1.0-hybrid, gene22520-v1.0-hybrid, gene07865-v1.0-hybrid, gene26826-v1.0-hybrid, gene25099-v1.0-hybrid, gene30118-v1.0-hybrid, gene25272-v1.0-hybrid, gene07978-v1.0-hybrid, gene15240-v1.0-hybrid, gene30490-v1.0-hybrid, gene09811-v1.0-hybrid, gene31427-v1.0-hybrid, gene01203-v1.0-hybrid, gene18508-v1.0-hybrid, gene10269-v1.0-hybrid, gene12346-v1.0-hybrid, gene29420-v1.0-hybrid,
gene14652-v1.0-hybrid, gene09297-v1.0-hybrid, gene01042-v1.0-hybrid, gene27322-v1.0-hybrid, gene28333-v1.0-hybrid, gene32263-v1.0-hybrid, gene04544-v1.0-hybrid, gene20888-v1.0-hybrid, gene23646-v1.0-hybrid, gene10152-v1.0-hybrid, gene09326-v1.0-hybrid, gene08000-v1.0-hybrid, gene00598-v1.0-hybrid, gene12528-v1.0-hybrid, gene09248-v1.0-hybrid, gene14683-v1.0-hybrid, gene26787-v1.0-hybrid, gene30504-v1.0-hybrid, gene28947-v1.0-hybrid, gene19865-v1.0-hybrid, gene35198-v1.0-hybrid, gene09755-v1.0-hybrid, gene19120-v1.0-hybrid, gene02550-v1.0-hybrid, gene32171-v1.0-hybrid,
gene13299-v1.0-hybrid, gene03445-v1.0-hybrid, gene26714-v1.0-hybrid, gene23903-v1.0-hybrid, gene26333-v1.0-hybrid, gene32412-v1.0-hybrid, gene24794-v1.0-hybrid, gene22500-v1.0-hybrid, gene02018-v1.0-hybrid, gene29921-v1.0-hybrid, gene29084-v1.0-hybrid, gene10614-v1.0-hybrid, gene27794-v1.0-hybrid, gene01771-v1.0-hybrid, gene23753-v1.0-hybrid, gene27209-v1.0-hybrid, gene05834-v1.0-hybrid, gene09707-v1.0-hybrid, gene14512-v1.0-hybrid, gene32285-v1.0-hybrid, gene34793-v1.0-hybrid, gene15409-v1.0-hybrid, gene15620-v1.0-hybrid, gene32597-v1.0-hybrid, gene30063-v1.0-hybrid,
gene25056-v1.0-hybrid, gene13225-v1.0-hybrid, gene21770-v1.0-hybrid, gene13348-v1.0-hybrid, gene08415-v1.0-hybrid, gene22315-v1.0-hybrid, gene29062-v1.0-hybrid, gene10820-v1.0-hybrid, gene22717-v1.0-hybrid, gene23550-v1.0-hybrid, gene11572-v1.0-hybrid, gene09249-v1.0-hybrid, gene30694-v1.0-hybrid, gene22205-v1.0-hybrid, gene23826-v1.0-hybrid, gene14570-v1.0-hybrid, gene23464-v1.0-hybrid, gene02486-v1.0-hybrid, gene21195-v1.0-hybrid, gene16505-v1.0-hybrid, gene03969-v1.0-hybrid, gene24931-v1.0-hybrid, gene04305-v1.0-hybrid, gene08785-v1.0-hybrid, gene32657-v1.0-hybrid,
gene20470-v1.0-hybrid, gene16821-v1.0-hybrid, gene15735-v1.0-hybrid, gene25400-v1.0-hybrid, gene15995-v1.0-hybrid, gene30681-v1.0-hybrid, gene19158-v1.0-hybrid, gene25547-v1.0-hybrid, gene27464-v1.0-hybrid, gene15993-v1.0-hybrid, gene17278-v1.0-hybrid, gene23174-v1.0-hybrid, gene11669-v1.0-hybrid, gene08077-v1.0-hybrid, gene29864-v1.0-hybrid, gene21367-v1.0-hybrid, gene06731-v1.0-hybrid, gene30746-v1.0-hybrid, gene13176-v1.0-hybrid, gene08731-v1.0-hybrid, gene07616-v1.0-hybrid, gene31191-v1.0-hybrid, gene23368-v1.0-hybrid, gene26054-v1.0-hybrid, gene30945-v1.0-hybrid,
gene24626-v1.0-hybrid, gene24032-v1.0-hybrid, gene06588-v1.0-hybrid, gene28949-v1.0-hybrid, gene00914-v1.0-hybrid, gene17178-v1.0-hybrid, gene25886-v1.0-hybrid, gene05183-v1.0-hybrid, gene16789-v1.0-hybrid, gene08502-v1.0-hybrid, gene17714-v1.0-hybrid, gene15765-v1.0-hybrid, gene11313-v1.0-hybrid, gene25781-v1.0-hybrid, gene23058-v1.0-hybrid, gene03232-v1.0-hybrid, gene23995-v1.0-hybrid, gene14630-v1.0-hybrid, gene16526-v1.0-hybrid, gene14537-v1.0-hybrid, gene31401-v1.0-hybrid, gene08022-v1.0-hybrid, gene10174-v1.0-hybrid, gene12308-v1.0-hybrid, gene29201-v1.0-hybrid,
gene30967-v1.0-hybrid, gene29558-v1.0-hybrid, gene11555-v1.0-hybrid, gene28948-v1.0-hybrid, gene14090-v1.0-hybrid, gene26013-v1.0-hybrid, gene08515-v1.0-hybrid, gene22214-v1.0-hybrid, gene34580-v1.0-hybrid, gene24095-v1.0-hybrid, gene15487-v1.0-hybrid, gene21893-v1.0-hybrid, gene09732-v1.0-hybrid, gene15217-v1.0-hybrid, gene30850-v1.0-hybrid, gene17277-v1.0-hybrid, gene05781-v1.0-hybrid, gene02038-v1.0-hybrid, gene26845-v1.0-hybrid, gene21025-v1.0-hybrid, gene06026-v1.0-hybrid, gene23671-v1.0-hybrid, gene09706-v1.0-hybrid, gene01768-v1.0-hybrid, gene26367-v1.0-hybrid,
gene21194-v1.0-hybrid, gene06643-v1.0-hybrid, gene08514-v1.0-hybrid, gene22402-v1.0-hybrid, gene29729-v1.0-hybrid, gene26198-v1.0-hybrid, gene34140-v1.0-hybrid, gene06384-v1.0-hybrid, gene10040-v1.0-hybrid, gene11649-v1.0-hybrid, gene18979-v1.0-hybrid, gene23103-v1.0-hybrid, gene31611-v1.0-hybrid, gene21415-v1.0-hybrid, gene11505-v1.0-hybrid, gene31984-v1.0-hybrid, gene14770-v1.0-hybrid, gene13620-v1.0-hybrid, gene13516-v1.0-hybrid, gene26862-v1.0-hybrid, gene24433-v1.0-hybrid, gene09762-v1.0-hybrid, gene09102-v1.0-hybrid, gene30315-v1.0-hybrid, gene02598-v1.0-hybrid,
gene04185-v1.0-hybrid, gene02700-v1.0-hybrid, gene03690-v1.0-hybrid, gene03069-v1.0-hybrid, gene08580-v1.0-hybrid, gene23712-v1.0-hybrid, gene28180-v1.0-hybrid, gene28175-v1.0-hybrid, gene05093-v1.0-hybrid, gene32176-v1.0-hybrid, gene20921-v1.0-hybrid, gene21342-v1.0-hybrid, gene16676-v1.0-hybrid, gene13981-v1.0-hybrid, gene06334-v1.0-hybrid, gene05182-v1.0-hybrid, gene11632-v1.0-hybrid, gene28494-v1.0-hybrid, gene27242-v1.0-hybrid, gene04784-v1.0-hybrid, gene26638-v1.0-hybrid, gene18301-v1.0-hybrid, gene11286-v1.0-hybrid, gene07058-v1.0-hybrid, gene26842-v1.0-hybrid,
gene13166-v1.0-hybrid, gene01265-v1.0-hybrid, gene29819-v1.0-hybrid, gene03756-v1.0-hybrid, gene26279-v1.0-hybrid, gene27795-v1.0-hybrid, gene13903-v1.0-hybrid, gene02689-v1.0-hybrid, gene01546-v1.0-hybrid, gene29438-v1.0-hybrid, gene11013-v1.0-hybrid, gene06632-v1.0-hybrid, gene23111-v1.0-hybrid, gene22767-v1.0-hybrid, gene04472-v1.0-hybrid, gene03729-v1.0-hybrid, gene21168-v1.0-hybrid, gene20972-v1.0-hybrid, gene19490-v1.0-hybrid, gene10130-v1.0-hybrid, gene16811-v1.0-hybrid, gene05024-v1.0-hybrid, gene09862-v1.0-hybrid, gene16160-v1.0-hybrid, gene32409-v1.0-hybrid,
gene27701-v1.0-hybrid, gene26495-v1.0-hybrid, gene26956-v1.0-hybrid, gene31055-v1.0-hybrid, gene21967-v1.0-hybrid, gene18949-v1.0-hybrid, gene30305-v1.0-hybrid, gene29584-v1.0-hybrid, gene14614-v1.0-hybrid, gene26830-v1.0-hybrid, gene29150-v1.0-hybrid, gene30914-v1.0-hybrid, gene24054-v1.0-hybrid, gene08730-v1.0-hybrid, gene12428-v1.0-hybrid, gene21476-v1.0-hybrid, gene25651-v1.0-hybrid, gene12500-v1.0-hybrid, gene11858-v1.0-hybrid, gene10645-v1.0-hybrid, gene03406-v1.0-hybrid, gene34695-v1.0-hybrid, gene13254-v1.0-hybrid, gene18538-v1.0-hybrid, gene06317-v1.0-hybrid,
gene23863-v1.0-hybrid, gene00800-v1.0-hybrid, gene10631-v1.0-hybrid, gene28315-v1.0-hybrid, gene11686-v1.0-hybrid, gene15234-v1.0-hybrid, gene28589-v1.0-hybrid, gene29007-v1.0-hybrid, gene03874-v1.0-hybrid, gene20181-v1.0-hybrid, gene16695-v1.0-hybrid, gene31213-v1.0-hybrid, gene21782-v1.0-hybrid, gene07687-v1.0-hybrid, gene31467-v1.0-hybrid, gene06775-v1.0-hybrid, gene08737-v1.0-hybrid, gene13177-v1.0-hybrid, gene05285-v1.0-hybrid, gene12864-v1.0-hybrid, gene05903-v1.0-hybrid, gene30880-v1.0-hybrid, gene28151-v1.0-hybrid, gene26733-v1.0-hybrid, gene01163-v1.0-hybrid,
gene21804-v1.0-hybrid, gene23717-v1.0-hybrid, gene15731-v1.0-hybrid, gene19573-v1.0-hybrid, gene22202-v1.0-hybrid, gene30489-v1.0-hybrid, gene05400-v1.0-hybrid, gene01204-v1.0-hybrid, gene15992-v1.0-hybrid, gene29176-v1.0-hybrid, gene09525-v1.0-hybrid, gene14684-v1.0-hybrid, gene09275-v1.0-hybrid, gene23975-v1.0-hybrid, gene23980-v1.0-hybrid, gene12388-v1.0-hybrid, gene12352-v1.0-hybrid, gene18681-v1.0-hybrid, gene30261-v1.0-hybrid, gene01869-v1.0-hybrid, gene29711-v1.0-hybrid, gene20743-v1.0-hybrid, gene18103-v1.0-hybrid, gene13057-v1.0-hybrid, gene29460-v1.0-hybrid,
gene04364-v1.0-hybrid, gene05673-v1.0-hybrid, gene19391-v1.0-hybrid, gene24744-v1.0-hybrid, gene21532-v1.0-hybrid, gene16209-v1.0-hybrid, gene28062-v1.0-hybrid, gene03798-v1.0-hybrid, gene25544-v1.0-hybrid, gene01584-v1.0-hybrid, gene29811-v1.0-hybrid, gene21597-v1.0-hybrid, gene07394-v1.0-hybrid, gene26861-v1.0-hybrid, gene24024-v1.0-hybrid, gene20918-v1.0-hybrid, gene21064-v1.0-hybrid, gene28739-v1.0-hybrid, gene05104-v1.0-hybrid, gene25797-v1.0-hybrid, gene11626-v1.0-hybrid, gene04538-v1.0-hybrid, gene15142-v1.0-hybrid, gene29167-v1.0-hybrid, gene17764-v1.0-hybrid,
gene17836-v1.0-hybrid, gene31205-v1.0-hybrid, gene08682-v1.0-hybrid, gene19763-v1.0-hybrid, gene23352-v1.0-hybrid, gene13791-v1.0-hybrid, gene17177-v1.0-hybrid, gene00207-v1.0-hybrid, gene12728-v1.0-hybrid, gene06772-v1.0-hybrid, gene08861-v1.0-hybrid, gene11012-v1.0-hybrid, gene12915-v1.0-hybrid, gene21431-v1.0-hybrid, gene31556-v1.0-hybrid, gene30414-v1.0-hybrid, gene24086-v1.0-hybrid, gene02470-v1.0-hybrid, gene00641-v1.0-hybrid, gene11101-v1.0-hybrid, gene03439-v1.0-hybrid, gene21285-v1.0-hybrid, gene24894-v1.0-hybrid, gene16208-v1.0-hybrid, gene22529-v1.0-hybrid,
gene20926-v1.0-hybrid, gene22917-v1.0-hybrid, gene20983-v1.0-hybrid, gene11133-v1.0-hybrid, gene29569-v1.0-hybrid, gene11197-v1.0-hybrid, gene16771-v1.0-hybrid, gene33942-v1.0-hybrid, gene01569-v1.0-hybrid, gene04857-v1.0-hybrid, gene29135-v1.0-hybrid, gene14691-v1.0-hybrid, gene03575-v1.0-hybrid, gene30893-v1.0-hybrid, gene05648-v1.0-hybrid, gene11976-v1.0-hybrid, gene07930-v1.0-hybrid, gene17888-v1.0-hybrid, gene02485-v1.0-hybrid, gene11777-v1.0-hybrid, gene24620-v1.0-hybrid, gene31089-v1.0-hybrid, gene13675-v1.0-hybrid, gene03427-v1.0-hybrid, gene15427-v1.0-hybrid,
gene30204-v1.0-hybrid, gene16517-v1.0-hybrid, gene20979-v1.0-hybrid, gene23087-v1.0-hybrid, gene30803-v1.0-hybrid, gene27858-v1.0-hybrid, gene11119-v1.0-hybrid, gene09076-v1.0-hybrid, gene17722-v1.0-hybrid, gene25161-v1.0-hybrid, gene08265-v1.0-hybrid, gene08591-v1.0-hybrid, gene16806-v1.0-hybrid, gene16157-v1.0-hybrid, gene02046-v1.0-hybrid, gene08879-v1.0-hybrid, gene02279-v1.0-hybrid, gene20037-v1.0-hybrid, gene07968-v1.0-hybrid, gene05110-v1.0-hybrid, gene30601-v1.0-hybrid, gene08452-v1.0-hybrid, gene25431-v1.0-hybrid, gene17909-v1.0-hybrid, gene02672-v1.0-hybrid,
gene29044-v1.0-hybrid, gene00388-v1.0-hybrid, gene00732-v1.0-hybrid, gene26241-v1.0-hybrid, gene01626-v1.0-hybrid, gene07892-v1.0-hybrid, gene19376-v1.0-hybrid, gene24847-v1.0-hybrid, gene04197-v1.0-hybrid, gene26174-v1.0-hybrid, gene17114-v1.0-hybrid, gene09397-v1.0-hybrid, gene14669-v1.0-hybrid, gene07597-v1.0-hybrid, gene32119-v1.0-hybrid, gene17533-v1.0-hybrid, gene09067-v1.0-hybrid, gene08519-v1.0-hybrid, gene32190-v1.0-hybrid, gene09542-v1.0-hybrid, gene16566-v1.0-hybrid, gene28662-v1.0-hybrid, gene11964-v1.0-hybrid, gene34377-v1.0-hybrid, gene16244-v1.0-hybrid,
gene15168-v1.0-hybrid, gene12593-v1.0-hybrid, gene31270-v1.0-hybrid, gene18807-v1.0-hybrid, gene24365-v1.0-hybrid, gene30703-v1.0-hybrid, gene04392-v1.0-hybrid, gene00726-v1.0-hybrid, gene05978-v1.0-hybrid, gene04773-v1.0-hybrid, gene29043-v1.0-hybrid, gene11550-v1.0-hybrid, gene28838-v1.0-hybrid, gene14239-v1.0-hybrid, gene26359-v1.0-hybrid, gene27582-v1.0-hybrid, gene05550-v1.0-hybrid, gene15410-v1.0-hybrid, gene08771-v1.0-hybrid, gene27228-v1.0-hybrid, gene27819-v1.0-hybrid, gene00881-v1.0-hybrid, gene11631-v1.0-hybrid, gene18632-v1.0-hybrid, gene08416-v1.0-hybrid,
gene28552-v1.0-hybrid, gene25796-v1.0-hybrid, gene00117-v1.0-hybrid, gene32051-v1.0-hybrid, gene28651-v1.0-hybrid, gene06142-v1.0-hybrid, gene17076-v1.0-hybrid, gene24219-v1.0-hybrid, gene20957-v1.0-hybrid, gene15883-v1.0-hybrid, gene10373-v1.0-hybrid, gene19129-v1.0-hybrid, gene20534-v1.0-hybrid, gene25327-v1.0-hybrid, gene13904-v1.0-hybrid, gene08371-v1.0-hybrid, gene31491-v1.0-hybrid, gene29097-v1.0-hybrid, gene03888-v1.0-hybrid, gene21521-v1.0-hybrid, gene02616-v1.0-hybrid, gene26130-v1.0-hybrid, gene30915-v1.0-hybrid, gene10893-v1.0-hybrid, gene14163-v1.0-hybrid,
gene08599-v1.0-hybrid, gene24074-v1.0-hybrid, gene11030-v1.0-hybrid, gene18136-v1.0-hybrid, gene15157-v1.0-hybrid, gene13174-v1.0-hybrid, gene01769-v1.0-hybrid, gene12103-v1.0-hybrid, gene10236-v1.0-hybrid, gene19580-v1.0-hybrid, gene26136-v1.0-hybrid, gene28188-v1.0-hybrid, gene26022-v1.0-hybrid, gene05693-v1.0-hybrid, gene31428-v1.0-hybrid, gene11868-v1.0-hybrid, gene02206-v1.0-hybrid, gene29814-v1.0-hybrid, gene02524-v1.0-hybrid, gene05323-v1.0-hybrid, gene05129-v1.0-hybrid, gene13301-v1.0-hybrid, gene15764-v1.0-hybrid, gene04785-v1.0-hybrid, gene03681-v1.0-hybrid,
gene29383-v1.0-hybrid, gene02450-v1.0-hybrid, gene11389-v1.0-hybrid, gene27206-v1.0-hybrid, gene20296-v1.0-hybrid, gene10107-v1.0-hybrid, gene12590-v1.0-hybrid, gene04947-v1.0-hybrid, gene25305-v1.0-hybrid, gene19098-v1.0-hybrid, gene21644-v1.0-hybrid, gene25939-v1.0-hybrid, gene27630-v1.0-hybrid, gene12583-v1.0-hybrid, gene29702-v1.0-hybrid, gene08489-v1.0-hybrid, gene27599-v1.0-hybrid, gene21247-v1.0-hybrid, gene15420-v1.0-hybrid, gene23549-v1.0-hybrid, gene06774-v1.0-hybrid, gene27866-v1.0-hybrid, gene28428-v1.0-hybrid, gene29813-v1.0-hybrid, gene20600-v1.0-hybrid,
gene29743-v1.0-hybrid, gene02093-v1.0-hybrid, gene13953-v1.0-hybrid, gene16683-v1.0-hybrid, gene29721-v1.0-hybrid, gene16832-v1.0-hybrid, gene14808-v1.0-hybrid, gene10576-v1.0-hybrid, gene00692-v1.0-hybrid, gene17835-v1.0-hybrid, gene09652-v1.0-hybrid, gene31856-v1.0-hybrid, gene18172-v1.0-hybrid, gene10081-v1.0-hybrid, gene04871-v1.0-hybrid, gene15485-v1.0-hybrid, gene18387-v1.0-hybrid, gene05549-v1.0-hybrid, gene06374-v1.0-hybrid, gene09239-v1.0-hybrid, gene10870-v1.0-hybrid, gene19585-v1.0-hybrid, gene34596-v1.0-hybrid, gene19887-v1.0-hybrid, gene06114-v1.0-hybrid,
gene26478-v1.0-hybrid, gene08542-v1.0-hybrid, gene21627-v1.0-hybrid, gene20956-v1.0-hybrid, gene14472-v1.0-hybrid, gene07045-v1.0-hybrid, gene30727-v1.0-hybrid, gene16057-v1.0-hybrid, gene30303-v1.0-hybrid, gene14401-v1.0-hybrid, gene23898-v1.0-hybrid, gene28216-v1.0-hybrid, gene24490-v1.0-hybrid, gene06570-v1.0-hybrid, gene12072-v1.0-hybrid, gene11620-v1.0-hybrid, gene12492-v1.0-hybrid, gene20860-v1.0-hybrid, gene18343-v1.0-hybrid, gene14696-v1.0-hybrid, gene21620-v1.0-hybrid, gene12046-v1.0-hybrid, gene06045-v1.0-hybrid, gene28701-v1.0-hybrid, gene08474-v1.0-hybrid,
gene29404-v1.0-hybrid, gene14769-v1.0-hybrid, gene06451-v1.0-hybrid, gene26100-v1.0-hybrid, gene10457-v1.0-hybrid, gene12529-v1.0-hybrid, gene18080-v1.0-hybrid, gene11995-v1.0-hybrid, gene11256-v1.0-hybrid, gene05157-v1.0-hybrid, gene18752-v1.0-hybrid, gene11045-v1.0-hybrid, gene00353-v1.0-hybrid, gene02705-v1.0-hybrid, gene18637-v1.0-hybrid, gene19199-v1.0-hybrid, gene06776-v1.0-hybrid, gene12224-v1.0-hybrid, gene23431-v1.0-hybrid, gene23319-v1.0-hybrid, gene05689-v1.0-hybrid, gene11497-v1.0-hybrid, gene18626-v1.0-hybrid, gene02783-v1.0-hybrid, gene21305-v1.0-hybrid,
gene23760-v1.0-hybrid, gene05835-v1.0-hybrid, gene11310-v1.0-hybrid, gene03889-v1.0-hybrid, gene23657-v1.0-hybrid, gene06696-v1.0-hybrid, gene02045-v1.0-hybrid, gene05598-v1.0-hybrid, gene24324-v1.0-hybrid, gene15315-v1.0-hybrid, gene13078-v1.0-hybrid, gene20075-v1.0-hybrid, gene21779-v1.0-hybrid, gene32300-v1.0-hybrid, gene31704-v1.0-hybrid, gene22479-v1.0-hybrid, gene29727-v1.0-hybrid, gene26774-v1.0-hybrid, gene21805-v1.0-hybrid, gene14901-v1.0-hybrid, gene09508-v1.0-hybrid, gene27778-v1.0-hybrid, gene05174-v1.0-hybrid, gene30802-v1.0-hybrid, gene23515-v1.0-hybrid,
gene13513-v1.0-hybrid, gene29177-v1.0-hybrid, gene21778-v1.0-hybrid, gene32677-v1.0-hybrid, gene30585-v1.0-hybrid, gene13420-v1.0-hybrid, gene29283-v1.0-hybrid, gene16525-v1.0-hybrid, gene23498-v1.0-hybrid, gene11298-v1.0-hybrid, gene14643-v1.0-hybrid, gene32305-v1.0-hybrid, gene08917-v1.0-hybrid, gene15647-v1.0-hybrid, gene16137-v1.0-hybrid, gene28954-v1.0-hybrid, gene28547-v1.0-hybrid, gene07941-v1.0-hybrid, gene10827-v1.0-hybrid, gene18714-v1.0-hybrid, gene31192-v1.0-hybrid, gene17018-v1.0-hybrid, gene32694-v1.0-hybrid, gene08522-v1.0-hybrid, gene33878-v1.0-hybrid,
gene15603-v1.0-hybrid, gene15220-v1.0-hybrid, gene24096-v1.0-hybrid, gene03165-v1.0-hybrid, gene08363-v1.0-hybrid, gene06332-v1.0-hybrid, gene29997-v1.0-hybrid, gene01492-v1.0-hybrid, gene18415-v1.0-hybrid, gene04946-v1.0-hybrid, gene30665-v1.0-hybrid, gene11859-v1.0-hybrid, gene01037-v1.0-hybrid, gene09074-v1.0-hybrid, gene07957-v1.0-hybrid, gene22621-v1.0-hybrid, gene19297-v1.0-hybrid, gene10687-v1.0-hybrid, gene01610-v1.0-hybrid, gene12049-v1.0-hybrid, gene00640-v1.0-hybrid, gene03845-v1.0-hybrid, gene28189-v1.0-hybrid, gene12769-v1.0-hybrid, gene28087-v1.0-hybrid,
gene08770-v1.0-hybrid, gene12400-v1.0-hybrid, gene06115-v1.0-hybrid, gene06719-v1.0-hybrid, gene17499-v1.0-hybrid, gene28427-v1.0-hybrid, gene18861-v1.0-hybrid, gene27907-v1.0-hybrid, gene17065-v1.0-hybrid, gene05646-v1.0-hybrid, gene06540-v1.0-hybrid, gene05698-v1.0-hybrid, gene10630-v1.0-hybrid, gene31111-v1.0-hybrid, gene30765-v1.0-hybrid, gene12251-v1.0-hybrid, gene23400-v1.0-hybrid, gene17353-v1.0-hybrid, gene09384-v1.0-hybrid, gene16545-v1.0-hybrid, gene11840-v1.0-hybrid, gene26175-v1.0-hybrid, gene11887-v1.0-hybrid, gene01528-v1.0-hybrid, gene25550-v1.0-hybrid,
gene06684-v1.0-hybrid, gene11660-v1.0-hybrid, gene00261-v1.0-hybrid, gene11326-v1.0-hybrid, gene31820-v1.0-hybrid, gene28471-v1.0-hybrid, gene26955-v1.0-hybrid, gene13826-v1.0-hybrid, gene10962-v1.0-hybrid, gene19784-v1.0-hybrid, gene09619-v1.0-hybrid, gene32083-v1.0-hybrid, gene28415-v1.0-hybrid, gene08632-v1.0-hybrid, gene21733-v1.0-hybrid, gene20437-v1.0-hybrid, gene31931-v1.0-hybrid, gene25785-v1.0-hybrid, gene03199-v1.0-hybrid, gene21430-v1.0-hybrid, gene11837-v1.0-hybrid, gene30241-v1.0-hybrid, gene20799-v1.0-hybrid, gene15179-v1.0-hybrid, gene11996-v1.0-hybrid,
gene05334-v1.0-hybrid, gene11158-v1.0-hybrid, gene21934-v1.0-hybrid, gene19254-v1.0-hybrid, gene34063-v1.0-hybrid, gene18214-v1.0-hybrid, gene22409-v1.0-hybrid, gene13401-v1.0-hybrid, gene25178-v1.0-hybrid, gene24679-v1.0-hybrid, gene28351-v1.0-hybrid, gene12807-v1.0-hybrid, gene19447-v1.0-hybrid, gene10138-v1.0-hybrid, gene16701-v1.0-hybrid, gene14707-v1.0-hybrid, gene23573-v1.0-hybrid, gene31610-v1.0-hybrid, gene22427-v1.0-hybrid, gene00545-v1.0-hybrid, gene19635-v1.0-hybrid, gene27461-v1.0-hybrid, gene08473-v1.0-hybrid, gene18326-v1.0-hybrid, gene03763-v1.0-hybrid,
gene19598-v1.0-hybrid, gene27561-v1.0-hybrid, gene08598-v1.0-hybrid, gene17506-v1.0-hybrid, gene31845-v1.0-hybrid, gene04896-v1.0-hybrid, gene26775-v1.0-hybrid, gene05778-v1.0-hybrid, gene15173-v1.0-hybrid, gene28762-v1.0-hybrid, gene34117-v1.0-hybrid, gene32045-v1.0-hybrid, gene18784-v1.0-hybrid, gene24496-v1.0-hybrid, gene16990-v1.0-hybrid, gene31087-v1.0-hybrid, gene14511-v1.0-hybrid, gene00602-v1.0-hybrid, gene11124-v1.0-hybrid, gene08362-v1.0-hybrid, gene09651-v1.0-hybrid, gene11086-v1.0-hybrid, gene16549-v1.0-hybrid, gene24689-v1.0-hybrid, gene09020-v1.0-hybrid,
gene28516-v1.0-hybrid, gene07068-v1.0-hybrid, gene09726-v1.0-hybrid, gene33422-v1.0-hybrid, gene23680-v1.0-hybrid, gene00139-v1.0-hybrid, gene34429-v1.0-hybrid, gene24407-v1.0-hybrid, gene30766-v1.0-hybrid, gene01330-v1.0-hybrid, gene21769-v1.0-hybrid, gene30406-v1.0-hybrid, gene08695-v1.0-hybrid, gene03585-v1.0-hybrid, gene28594-v1.0-hybrid, gene13349-v1.0-hybrid, gene12076-v1.0-hybrid, gene26546-v1.0-hybrid, gene21761-v1.0-hybrid, gene27343-v1.0-hybrid, gene14915-v1.0-hybrid, gene15167-v1.0-hybrid, gene02308-v1.0-hybrid, gene17613-v1.0-hybrid, gene14520-v1.0-hybrid,
gene07922-v1.0-hybrid, gene34335-v1.0-hybrid, gene00628-v1.0-hybrid, gene29739-v1.0-hybrid, gene03083-v1.0-hybrid, gene19583-v1.0-hybrid, gene05089-v1.0-hybrid, gene13517-v1.0-hybrid, gene26786-v1.0-hybrid, gene11625-v1.0-hybrid, gene23252-v1.0-hybrid, gene08600-v1.0-hybrid, gene16286-v1.0-hybrid, gene24732-v1.0-hybrid, gene04984-v1.0-hybrid, gene16494-v1.0-hybrid, gene29390-v1.0-hybrid, gene15131-v1.0-hybrid, gene10699-v1.0-hybrid, gene29770-v1.0-hybrid, gene05582-v1.0-hybrid, gene30304-v1.0-hybrid, gene30456-v1.0-hybrid, gene14668-v1.0-hybrid, gene00876-v1.0-hybrid,
gene24561-v1.0-hybrid, gene29405-v1.0-hybrid, gene09544-v1.0-hybrid, gene11222-v1.0-hybrid, gene26173-v1.0-hybrid, gene15490-v1.0-hybrid, gene31679-v1.0-hybrid, gene29599-v1.0-hybrid, gene01328-v1.0-hybrid, gene23728-v1.0-hybrid, gene31477-v1.0-hybrid, gene07647-v1.0-hybrid, gene04420-v1.0-hybrid, gene20965-v1.0-hybrid, gene00818-v1.0-hybrid, gene08098-v1.0-hybrid, gene16320-v1.0-hybrid, gene30039-v1.0-hybrid, gene23859-v1.0-hybrid, gene01715-v1.0-hybrid, gene25885-v1.0-hybrid, gene20736-v1.0-hybrid, gene30810-v1.0-hybrid, gene16780-v1.0-hybrid, gene28997-v1.0-hybrid,
gene09179-v1.0-hybrid, gene16259-v1.0-hybrid, gene13211-v1.0-hybrid, gene15268-v1.0-hybrid, gene19584-v1.0-hybrid, gene08463-v1.0-hybrid, gene26423-v1.0-hybrid, gene24362-v1.0-hybrid, gene09174-v1.0-hybrid, gene32526-v1.0-hybrid, gene21444-v1.0-hybrid, gene26055-v1.0-hybrid, gene25100-v1.0-hybrid, gene13195-v1.0-hybrid, gene15152-v1.0-hybrid, gene17879-v1.0-hybrid, gene19750-v1.0-hybrid, gene11140-v1.0-hybrid, gene07328-v1.0-hybrid, gene27462-v1.0-hybrid, gene16092-v1.0-hybrid, gene31498-v1.0-hybrid, gene11958-v1.0-hybrid, gene16194-v1.0-hybrid, gene26647-v1.0-hybrid,
gene25633-v1.0-hybrid, gene28603-v1.0-hybrid, gene25598-v1.0-hybrid, gene04260-v1.0-hybrid, gene07633-v1.0-hybrid, gene02140-v1.0-hybrid, gene20864-v1.0-hybrid, gene18726-v1.0-hybrid, gene20855-v1.0-hybrid, gene13489-v1.0-hybrid, gene27315-v1.0-hybrid, gene34176-v1.0-hybrid, gene01900-v1.0-hybrid, gene14157-v1.0-hybrid, gene18259-v1.0-hybrid, gene06027-v1.0-hybrid, gene23086-v1.0-hybrid, gene23733-v1.0-hybrid, gene23878-v1.0-hybrid, gene09858-v1.0-hybrid, gene28150-v1.0-hybrid, gene02387-v1.0-hybrid, gene28268-v1.0-hybrid, gene18492-v1.0-hybrid, gene27818-v1.0-hybrid,
gene29680-v1.0-hybrid, gene12586-v1.0-hybrid, gene12793-v1.0-hybrid, gene31643-v1.0-hybrid, gene26062-v1.0-hybrid, gene00971-v1.0-hybrid, gene09549-v1.0-hybrid, gene31900-v1.0-hybrid, gene03680-v1.0-hybrid, gene00693-v1.0-hybrid, gene02558-v1.0-hybrid, gene19444-v1.0-hybrid, gene02141-v1.0-hybrid, gene05837-v1.0-hybrid, gene16968-v1.0-hybrid, gene22075-v1.0-hybrid, gene21663-v1.0-hybrid, gene05304-v1.0-hybrid, gene28055-v1.0-hybrid, gene08521-v1.0-hybrid, gene08049-v1.0-hybrid, gene10624-v1.0-hybrid, gene27269-v1.0-hybrid, gene06020-v1.0-hybrid, gene05013-v1.0-hybrid,
gene12912-v1.0-hybrid, gene23197-v1.0-hybrid, gene10151-v1.0-hybrid, gene05076-v1.0-hybrid, gene09854-v1.0-hybrid, gene19226-v1.0-hybrid, gene35214-v1.0-hybrid, gene17975-v1.0-hybrid, gene22164-v1.0-hybrid, gene11942-v1.0-hybrid, gene09563-v1.0-hybrid, gene06693-v1.0-hybrid, gene00970-v1.0-hybrid, gene03876-v1.0-hybrid, gene14609-v1.0-hybrid, gene14101-v1.0-hybrid, gene03571-v1.0-hybrid, gene14806-v1.0-hybrid, gene14924-v1.0-hybrid, gene27000-v1.0-hybrid, gene09338-v1.0-hybrid, gene05924-v1.0-hybrid, gene08493-v1.0-hybrid, gene20793-v1.0-hybrid, gene21410-v1.0-hybrid,
gene14158-v1.0-hybrid, gene26103-v1.0-hybrid, gene10408-v1.0-hybrid, gene21284-v1.0-hybrid, gene06771-v1.0-hybrid, gene04414-v1.0-hybrid, gene26935-v1.0-hybrid, gene32602-v1.0-hybrid, gene29494-v1.0-hybrid, gene12106-v1.0-hybrid, gene26538-v1.0-hybrid, gene09724-v1.0-hybrid, gene16168-v1.0-hybrid, gene05765-v1.0-hybrid, gene05340-v1.0-hybrid, gene35016-v1.0-hybrid, gene30818-v1.0-hybrid, gene03877-v1.0-hybrid, gene00882-v1.0-hybrid, gene19922-v1.0-hybrid, gene25271-v1.0-hybrid, gene10279-v1.0-hybrid, gene11992-v1.0-hybrid, gene22056-v1.0-hybrid, gene05836-v1.0-hybrid,
gene10268-v1.0-hybrid, gene19721-v1.0-hybrid, gene15214-v1.0-hybrid, gene03433-v1.0-hybrid, gene26440-v1.0-hybrid, gene10055-v1.0-hybrid, gene14513-v1.0-hybrid, gene11266-v1.0-hybrid, gene05915-v1.0-hybrid, gene18188-v1.0-hybrid, gene26422-v1.0-hybrid, gene11788-v1.0-hybrid, gene16497-v1.0-hybrid, gene18431-v1.0-hybrid, gene22903-v1.0-hybrid, gene15124-v1.0-hybrid, gene13632-v1.0-hybrid, gene24882-v1.0-hybrid, gene15221-v1.0-hybrid, gene00866-v1.0-hybrid, gene21763-v1.0-hybrid, gene16932-v1.0-hybrid, gene25729-v1.0-hybrid, gene29451-v1.0-hybrid, gene15222-v1.0-hybrid,
gene33864-v1.0-hybrid, gene30101-v1.0-hybrid, gene13421-v1.0-hybrid, gene28450-v1.0-hybrid, gene12110-v1.0-hybrid, gene12838-v1.0-hybrid, gene20085-v1.0-hybrid, gene31091-v1.0-hybrid, gene04941-v1.0-hybrid, gene03765-v1.0-hybrid, gene03689-v1.0-hybrid, gene00370-v1.0-hybrid, gene03062-v1.0-hybrid, gene27202-v1.0-hybrid, gene27804-v1.0-hybrid, gene03493-v1.0-hybrid, gene18049-v1.0-hybrid, gene02044-v1.0-hybrid, gene13611-v1.0-hybrid, gene21450-v1.0-hybrid, gene25718-v1.0-hybrid, gene26808-v1.0-hybrid, gene26176-v1.0-hybrid, gene10536-v1.0-hybrid, gene12269-v1.0-hybrid,
gene11907-v1.0-hybrid, gene08322-v1.0-hybrid, gene10890-v1.0-hybrid, gene21741-v1.0-hybrid, gene09681-v1.0-hybrid, gene02397-v1.0-hybrid, gene09641-v1.0-hybrid, gene14483-v1.0-hybrid, gene04271-v1.0-hybrid, gene31535-v1.0-hybrid, gene20990-v1.0-hybrid, gene03708-v1.0-hybrid, gene11335-v1.0-hybrid, gene14244-v1.0-hybrid, gene13973-v1.0-hybrid, gene24370-v1.0-hybrid, gene04441-v1.0-hybrid, gene07931-v1.0-hybrid, gene23961-v1.0-hybrid, gene25490-v1.0-hybrid, gene20058-v1.0-hybrid, gene13839-v1.0-hybrid, gene07965-v1.0-hybrid, gene11401-v1.0-hybrid, gene34841-v1.0-hybrid,
gene15536-v1.0-hybrid, gene34972-v1.0-hybrid, gene20730-v1.0-hybrid, gene20036-v1.0-hybrid, gene26322-v1.0-hybrid, gene09015-v1.0-hybrid, gene32302-v1.0-hybrid, gene20329-v1.0-hybrid, gene01263-v1.0-hybrid, gene11941-v1.0-hybrid, gene00583-v1.0-hybrid, gene25579-v1.0-hybrid, gene00387-v1.0-hybrid, gene28023-v1.0-hybrid, gene09805-v1.0-hybrid, gene21687-v1.0-hybrid, gene02257-v1.0-hybrid, gene24619-v1.0-hybrid, gene12380-v1.0-hybrid, gene19876-v1.0-hybrid, gene31690-v1.0-hybrid, gene26909-v1.0-hybrid, gene11908-v1.0-hybrid, gene17677-v1.0-hybrid, gene03276-v1.0-hybrid,
gene32303-v1.0-hybrid, gene27623-v1.0-hybrid, gene28330-v1.0-hybrid, gene11610-v1.0-hybrid, gene29433-v1.0-hybrid, gene04481-v1.0-hybrid, gene06837-v1.0-hybrid, gene07560-v1.0-hybrid, gene11157-v1.0-hybrid, gene08048-v1.0-hybrid, gene21292-v1.0-hybrid, gene06553-v1.0-hybrid, gene30040-v1.0-hybrid, gene10646-v1.0-hybrid, gene20843-v1.0-hybrid, gene15537-v1.0-hybrid, gene03213-v1.0-hybrid, gene21270-v1.0-hybrid, gene18778-v1.0-hybrid, gene18443-v1.0-hybrid, gene23516-v1.0-hybrid, gene13466-v1.0-hybrid, gene04448-v1.0-hybrid, gene15198-v1.0-hybrid, gene15779-v1.0-hybrid,
gene13669-v1.0-hybrid, gene17971-v1.0-hybrid, gene02268-v1.0-hybrid, gene07656-v1.0-hybrid, gene10508-v1.0-hybrid, gene24323-v1.0-hybrid, gene18381-v1.0-hybrid, gene00784-v1.0-hybrid, gene07441-v1.0-hybrid, gene14123-v1.0-hybrid, gene01669-v1.0-hybrid, gene03815-v1.0-hybrid, gene20251-v1.0-hybrid, gene11205-v1.0-hybrid, gene31987-v1.0-hybrid, gene11714-v1.0-hybrid, gene16572-v1.0-hybrid

Regulon: gene17698-v1.0-hybrid targets
